3-deoxy-D-manno-octulosonate biosynthesis in Salinimonas sediminis

Class: Carbohydrate biosynthesis. Proteins placed by automatic annotation (unreviewed entries).

Sub-pathway: 3-deoxy-D-manno-octulosonate from D-ribulose 5-phosphate
Step 2 of 3: 3-deoxy-8-phosphooctulonate synthase (EC 2.5.1.55). Genes: kdsA (D0Y50_06945, A0A346NSC1)
  D-arabinose 5-phosphate + phosphoenolpyruvate + H2O = 3-deoxy-alpha-D-manno-2-octulosonate-8-phosphate + phosphate [RHEA:14053]
